# O-Antigen nucleotide sugar biosynthesis - Fibrobacter succinogenes
KEGG pathway fsc00541
Organism: Fibrobacter succinogenes (Prokaryotes > Bacteria > Fibrobacterota > Fibrobacter)
Genes are placed on KEGG's reference pathway by orthology. The organism may not use every step.
Only part of this genome's gene assignments is listed here.
Class: Metabolism > Glycan biosynthesis and metabolism

dTDP-L-Rha biosynthesis, Glc-1P => dTDP-L-Rha (module M00793, complete in this genome):
(1) D-Glucose 1-phosphate => dTDP-glucose. dTTP + D-Glucose 1-phosphate <=> Diphosphate + dTDP-glucose (R02328, EC 2.7.7.24). Catalysed by glucose-1-phosphate thymidylyltransferase: FSU_0453, rfbA (FSU_1220).
(2) dTDP-glucose => dTDP-4-oxo-6-deoxy-D-glucose. dTDP-glucose <=> dTDP-4-oxo-6-deoxy-D-glucose + H2O (R06513, EC 4.2.1.46). Catalysed by dTDP-glucose 4,6-dehydratase: rfbB (FSU_1219), FSU_1436.
(3) dTDP-4-oxo-6-deoxy-D-glucose <=> dTDP-4-dehydro-beta-L-rhamnose (R06514, EC 5.1.3.13). Catalysed by dTDP-4-dehydrorhamnose 3,5-epimerase: rfbC (FSU_1218).
(4) dTDP-4-dehydro-beta-L-rhamnose => dTDP-L-rhamnose. dTDP-L-rhamnose + NADP+ <=> dTDP-4-dehydro-beta-L-rhamnose + NADPH + H+ (R02777, EC 1.1.1.133). Catalysed by dTDP-4-dehydrorhamnose reductase: FSU_2491, rfbD (FSU_2869), FSU_3250.

UDP-L-FucNAc biosynthesis, UDP-GlcNAc => UDP-L-FucNAc (module M00923, complete in this genome):
(1) UDP-N-acetyl-alpha-D-glucosamine => UDP-2-acetamido-2,6-dideoxy-beta-L-arabino-hexos-4-ulose. UDP-N-acetyl-alpha-D-glucosamine <=> UDP-2-acetamido-2,6-dideoxy-beta-L-arabino-hexos-4-ulose + H2O (R09697, EC 4.2.1.115). Catalysed by UDP-N-acetylglucosamine 4,6-dehydratase: FSU_3251.
(2) UDP-2-acetamido-2,6-dideoxy-beta-L-arabino-hexos-4-ulose <=> UDP-2-acetamido-2,6-dideoxy-beta-L-lyxo-4-hexulose (R12553, EC 1.1.1.367). Catalysed by UDP-2-acetamido-2,6-beta-L-arabino-hexul-4-ose reductase: FSU_3261.
(3) UDP-2-acetamido-2,6-dideoxy-beta-L-lyxo-4-hexulose => UDP-2-acetamido-2,6-dideoxy-beta-L-talose. UDP-2-acetamido-2,6-dideoxy-beta-L-lyxo-4-hexulose + NADPH + H+ <=> UDP-2-acetamido-2,6-dideoxy-beta-L-talose + NADP+ (R12552, EC 1.1.1.367). Catalysed by UDP-2-acetamido-2,6-beta-L-arabino-hexul-4-ose reductase: FSU_3261.
(4) UDP-2-acetamido-2,6-dideoxy-beta-L-talose <=> UDP-N-acetyl-beta-L-fucosamine (R10676, EC 5.1.3.28). Catalysed by UDP-N-acetyl-L-fucosamine synthase: FSU_3249, FSU_3262.

GDP-D-Rha biosynthesis, GDP-Man => GDP-D-Rha (module M01018, partly present):
(1) GDP-mannose => GDP-4-dehydro-6-deoxy-D-mannose. Reaction R00888.
(2) GDP-4-dehydro-6-deoxy-D-mannose => GDP-6-deoxy-D-mannose. GDP-6-deoxy-D-mannose + NAD+ <=> GDP-4-dehydro-6-deoxy-D-mannose + NADH + H+ (R03397, EC 1.1.1.281). Catalysed by GDP-4-dehydro-6-deoxy-D-mannose reductase: rmd (FSU_2786). Alternatively: GDP-6-deoxy-D-mannose + NADP+ <=> GDP-4-dehydro-6-deoxy-D-mannose + NADPH + H+ (R03399, EC 1.1.1.281). Catalysed by GDP-4-dehydro-6-deoxy-D-mannose reductase: rmd.

Further reactions:
- UDP-glucose => UDP-glucuronate. UDP-glucose + H2O + 2 NAD+ <=> UDP-glucuronate + 2 NADH + 2 H+ (R00286, EC 1.1.1.22). Catalysed by UDPglucose 6-dehydrogenase: ugd_1 (FSU_1407), ugd_2 (FSU_1443).
- UDP-2-acetamido-2-deoxy-alpha-D-ribo-hex-3-uluronate => UDP-2-acetamido-3-amino-2,3-dideoxy-alpha-D-glucuronate. UDP-2-acetamido-2-deoxy-alpha-D-ribo-hex-3-uluronate + L-Glutamate <=> UDP-2-acetamido-3-amino-2,3-dideoxy-alpha-D-glucuronate + 2-Oxoglutarate (R10141, EC 2.6.1.98). Catalysed by UDP-2-acetamido-2-deoxy-ribo-hexuluronate aminotransferase: FSU_0637.
- 3-Deoxy-D-manno-octulosonate => CMP-3-deoxy-D-manno-octulosonate. CTP + 3-Deoxy-D-manno-octulosonate <=> Diphosphate + CMP-3-deoxy-D-manno-octulosonate (R03351, EC 2.7.7.38). Catalysed by 3-deoxy-manno-octulosonate cytidylyltransferase (CMP-KDO synthetase): kdsB (FSU_3110).
- dTDP-4-oxo-6-deoxy-D-glucose => dTDP-4-amino-4,6-dideoxy-D-galactose. dTDP-4-amino-4,6-dideoxy-D-galactose + 2-Oxoglutarate <=> dTDP-4-oxo-6-deoxy-D-glucose + L-Glutamate (R04438, EC 2.6.1.59). Catalysed by dTDP-4-amino-4,6-dideoxygalactose transaminase: FSU_2589.
- D-Mannose 1-phosphate <=> GDP-mannose. GTP + D-Mannose 1-phosphate <=> Diphosphate + GDP-mannose (R00885, EC 2.7.7.13). Catalysed by mannose-1-phosphate guanylyltransferase: FSU_1215.
- N-Acetyl-alpha-D-glucosamine 1-phosphate => UDP-N-acetyl-alpha-D-glucosamine. UTP + N-Acetyl-alpha-D-glucosamine 1-phosphate <=> Diphosphate + UDP-N-acetyl-alpha-D-glucosamine (R00416, EC 2.7.7.23). Catalysed by UDP-N-acetylglucosamine/UDP-N-acetylgalactosamine diphosphorylase: FSU_0643.

Modules complete in this genome:
- dTDP-L-Rha biosynthesis, Glc-1P => dTDP-L-Rha (M00793)
- UDP-L-FucNAc biosynthesis, UDP-GlcNAc => UDP-L-FucNAc (M00923)
